Organism: Tychaedon coryphoeus. Proteins placed by automatic annotation (unreviewed entries).

Member: molybdopterin molybdotransferase (EC 2.10.1.1); molybdopterin adenylyltransferase (EC 2.7.7.75). Genes: Gphn (CERCOR_R01883, A0A851QQ56)
  adenylyl-molybdopterin + molybdate = Mo-molybdopterin + AMP + H(+) [RHEA:35047]
  molybdopterin + ATP + H(+) = adenylyl-molybdopterin + diphosphate [RHEA:31331]
Other members. Genes: Mocs1_0 (CERCOR_R13867, A0A851QRW7)

Pathway: molybdopterin biosynthesis (cofactor biosynthesis) in Tychaedon coryphoeus.
